Organism: Neolewinella agarilytica. Proteins placed by automatic annotation (unreviewed entries).

Sub-pathway: (S)-malate from fumarate
Step 1 of 1: fumarate hydratase (EC 4.2.1.2). Genes: fumC (SAMN05444359_12874, A0A1H9MEN6)
  (S)-malate = fumarate + H2O [RHEA:12460]

Sub-pathway: isocitrate from oxaloacetate
Step 2 of 2: aconitate hydratase (EC 4.2.1.3). Genes: SAMN05444359_108130 (A0A1H9F8Q0)
  citrate = D-threo-isocitrate [RHEA:10336]

Sub-pathway: succinate from succinyl-CoA (ligase route)
Step 1 of 1: succinate--CoA ligase (ADP-forming) (EC 6.2.1.5); succinate--CoA ligase (GDP-forming) (EC 6.2.1.4). Genes: sucC (SAMN05444359_101346, A0A1H8ZJ78), sucD (SAMN05444359_10635, A0A1H9DJY9)
  succinate + ATP + CoA = succinyl-CoA + ADP + phosphate [RHEA:17661]
  GTP + succinate + CoA = succinyl-CoA + GDP + phosphate [RHEA:22120]

Not placed at a step:
Other members. Genes: SAMN05444359_10331 (A0A1H9B9R4)

Pathway: tricarboxylic acid cycle (carbohydrate metabolism) in Neolewinella agarilytica.
